Nitrotoluene degradation - Paramagnetospirillum magneticum
KEGG pathway mag00633
Organism: Paramagnetospirillum magneticum (Prokaryotes > Bacteria > Alphaproteobacteria > Paramagnetospirillum)
Projected from a reference pathway through KEGG orthologs, so not all of it need apply to this organism.
Class: Metabolism > Xenobiotics biodegradation and metabolism

## Reactions
- Trinitrotoluene => 4-Hydroxylamino-2,6-dinitrotoluene. Trinitrotoluene + 2 NADPH + 2 H+ <=> 4-Hydroxylamino-2,6-dinitrotoluene + 2 NADP+ + H2O (R08014, EC 1.-.-.-). Catalysed by N-ethylmaleimide reductase: amb3173, amb3305.
- 2,4-Diamino-6-nitrotoluene <=> 2,4-Diamino-6-hydroxylaminotoluene (R08034, EC 1.12.99.6). Catalysed by anaerobic carbon-monoxide dehydrogenase iron sulfur subunit: amb2921; hydrogenase large subunit: amb1647; hydrogenase small subunit: amb1650; uptake hydrogenase small subunit: amb1115, amb1943; uptake hydrogenase large subunit: amb1114, amb1644, amb1942.
- 2,4-Diamino-6-hydroxylaminotoluene <=> 2,4,6-Triaminotoluene (R08035, EC 1.8.1.22). Catalysed by dissimilatory sulfite reductase alpha subunit: amb3367; dissimilatory sulfite reductase beta subunit: amb3368; dissimilatory sulfite reductase flavoprotein subunit: amb3375.
- Trinitrotoluene => 4-Hydroxylamino-2,6-dinitrotoluene. Trinitrotoluene + 2 NADH + 2 H+ <=> 4-Hydroxylamino-2,6-dinitrotoluene + 2 NAD+ + H2O (R08017, EC 1.-.-.-). Catalysed by N-ethylmaleimide reductase: amb3173, amb3305.
- Trinitrotoluene => 2-Hydroxylamino-4,6-dinitrotoluene. Trinitrotoluene + 2 NADH + 2 H+ <=> 2-Hydroxylamino-4,6-dinitrotoluene + 2 NAD+ + H2O (R08042, EC 1.-.-.-). Catalysed by N-ethylmaleimide reductase: amb3173, amb3305.
